Porphyrin metabolism - Streptomyces noursei ZPM
KEGG pathway sall00860
Organism: Streptomyces noursei ZPM (Prokaryotes > Bacteria > Actinomycetota > Streptomyces)
Genes are placed on KEGG's reference pathway by orthology. The organism may not use every step.
Class: Metabolism > Metabolism of cofactors and vitamins

Porphyrins are a group of chemical compounds with the backbone ring structure consisting of four linked pyrrole units. Metal complexes of porphyrins, as well as those of corrinoids with the one-carbon shorter ring structure, play important biological roles. They include iron-containing heme, magnesium-containing chlorophyll, nickel-containing coenzyme F430 and cobalt-containing cobamide (such as vitamin B12 coenzyme) as shown in this map.

## Heme biosynthesis, plants and bacteria, glutamate => heme (module M00121, complete in this genome)
(1) L-Glutamate => L-Glutamyl-tRNA(Glu). tRNA(Glu) + L-Glutamate + ATP <=> L-Glutamyl-tRNA(Glu) + Diphosphate + AMP (R05578, EC 6.1.1.17). Catalysed by glutamyl-tRNA synthetase: SAZ_30015.
(2) L-Glutamyl-tRNA(Glu) => (S)-4-Amino-5-oxopentanoate. L-Glutamyl-tRNA(Glu) + NADPH + H+ <=> (S)-4-Amino-5-oxopentanoate + tRNA(Glu) + NADP+ (R04109, EC 1.2.1.70). Catalysed by glutamyl-tRNA reductase: SAZ_20955.
(3) (S)-4-Amino-5-oxopentanoate => 5-Aminolevulinate. 5-Aminolevulinate <=> (S)-4-Amino-5-oxopentanoate (R02272, EC 5.4.3.8). Catalysed by glutamate-1-semialdehyde 2,1-aminomutase: SAZ_06195, SAZ_20840, SAZ_32530.
(4) 5-Aminolevulinate => Porphobilinogen. 2 5-Aminolevulinate <=> Porphobilinogen + 2 H2O (R00036, EC 4.2.1.24). Catalysed by porphobilinogen synthase: SAZ_20940.
(5) Porphobilinogen => Hydroxymethylbilane. 4 Porphobilinogen + H2O <=> Hydroxymethylbilane + 4 Ammonia (R00084, EC 2.5.1.61). Catalysed by hydroxymethylbilane synthase: SAZ_04975, SAZ_20950.
(6) Hydroxymethylbilane => Uroporphyrinogen III. Hydroxymethylbilane <=> Uroporphyrinogen III + H2O (R03165, EC 4.2.1.75). Catalysed by uroporphyrinogen-III synthase: SAZ_18085; uroporphyrinogen III methyltransferase / synthase: SAZ_20945.
(7) Uroporphyrinogen III => Coproporphyrinogen III. Uroporphyrinogen III <=> Coproporphyrinogen III + 4 CO2 (R03197, EC 4.1.1.37). Catalysed by uroporphyrinogen decarboxylase: SAZ_31300.
(8) Coproporphyrinogen III => Protoporphyrinogen IX. Coproporphyrinogen III + 2 S-Adenosyl-L-methionine <=> Protoporphyrinogen IX + 2 CO2 + 2 L-Methionine + 2 5'-Deoxyadenosine (R06895, EC 1.3.98.3). Catalysed by oxygen-independent coproporphyrinogen III oxidase: SAZ_35285, SAZ_40715.
(9) Protoporphyrinogen IX => Protoporphyrin. Protoporphyrinogen IX + 3 Oxygen <=> Protoporphyrin + 3 Hydrogen peroxide (R03222, EC 1.3.3.4). Catalysed by protoporphyrinogen/coproporphyrinogen III oxidase: SAZ_31325.
(10) Protoporphyrin => Heme. Protoporphyrin + Fe2+ <=> Heme + 2 H+ (R00310, EC 4.98.1.1). Catalysed by protoporphyrin/coproporphyrin ferrochelatase: SAZ_12265.

## Heme biosynthesis, bacteria, glutamyl-tRNA => coproporphyrin III => heme (module M00926, complete in this genome)
(1) L-Glutamyl-tRNA(Glu) => (S)-4-Amino-5-oxopentanoate. Reaction R04109 (SAZ_20955), as in step 2 of module M00121.
(2) (S)-4-Amino-5-oxopentanoate => 5-Aminolevulinate. Reaction R02272 (SAZ_06195, SAZ_20840, SAZ_32530), as in step 3 of module M00121.
(3) 5-Aminolevulinate => Porphobilinogen. Reaction R00036 (SAZ_20940), as in step 4 of module M00121.
(4) Porphobilinogen => Hydroxymethylbilane. Reaction R00084 (SAZ_04975, SAZ_20950), as in step 5 of module M00121.
(5) Hydroxymethylbilane => Uroporphyrinogen III. Reaction R03165 (SAZ_18085, SAZ_20945), as in step 6 of module M00121.
(6) Uroporphyrinogen III => Coproporphyrinogen III. Reaction R03197 (SAZ_31300), as in step 7 of module M00121.
(7) Coproporphyrinogen III => Coproporphyrin III. Coproporphyrinogen III + 3 Oxygen <=> Coproporphyrin III + 3 Hydrogen peroxide (R04178, EC 1.3.3.15). Catalysed by protoporphyrinogen/coproporphyrinogen III oxidase: SAZ_31325.
(8) Coproporphyrin III => Fe-coproporphyrin III. Fe-coproporphyrin III + 2 H+ <=> Coproporphyrin III + Fe2+ (R11329, EC 4.99.1.9). Catalysed by protoporphyrin/coproporphyrin ferrochelatase: SAZ_12265.
(9) Fe-coproporphyrin III => Heme. Fe-coproporphyrin III + 2 Hydrogen peroxide <=> Heme + 2 CO2 + 4 H2O (R11522, EC 1.3.98.5). Catalysed by hydrogen peroxide-dependent heme synthase: SAZ_31330.

## Siroheme biosynthesis, glutamyl-tRNA => siroheme (module M00846, complete in this genome)
(1) L-Glutamyl-tRNA(Glu) => (S)-4-Amino-5-oxopentanoate. Reaction R04109 (SAZ_20955), as in step 2 of module M00121.
(2) (S)-4-Amino-5-oxopentanoate => 5-Aminolevulinate. Reaction R02272 (SAZ_06195, SAZ_20840, SAZ_32530), as in step 3 of module M00121.
(3) 5-Aminolevulinate => Porphobilinogen. Reaction R00036 (SAZ_20940), as in step 4 of module M00121.
(4) Porphobilinogen => Hydroxymethylbilane. Reaction R00084 (SAZ_04975, SAZ_20950), as in step 5 of module M00121.
(5) Hydroxymethylbilane => Uroporphyrinogen III. Reaction R03165 (SAZ_18085, SAZ_20945), as in step 6 of module M00121.
(6) Uroporphyrinogen III => Precorrin 2. 2 S-Adenosyl-L-methionine + Uroporphyrinogen III <=> 2 S-Adenosyl-L-homocysteine + Precorrin 2 (R03194, EC 2.1.1.107). Catalysed by uroporphyrin-III C-methyltransferase / precorrin-2 dehydrogenase / sirohydrochlorin ferrochelatase: SAZ_10645; uroporphyrinogen III methyltransferase / synthase: SAZ_20945.
(7) Precorrin 2 => Sirohydrochlorin. Precorrin 2 + NAD+ <=> Sirohydrochlorin + NADH + H+ (R03947, EC 1.3.1.76). Catalysed by uroporphyrin-III C-methyltransferase / precorrin-2 dehydrogenase / sirohydrochlorin ferrochelatase: SAZ_10645.
(8) Sirohydrochlorin => Siroheme. Siroheme + 2 H+ <=> Fe2+ + Sirohydrochlorin (R02864, EC 4.99.1.4). Catalysed by uroporphyrin-III C-methyltransferase / precorrin-2 dehydrogenase / sirohydrochlorin ferrochelatase: SAZ_10645.

## Cobalamin biosynthesis, anaerobic, uroporphyrinogen III => sirohydrochlorin => cobyrinate a,c-diamide (module M00924, partly present)
(1) Uroporphyrinogen III => Precorrin 2. Reaction R03194 (SAZ_10645, SAZ_20945), as in step 6 of module M00846.
(2) Precorrin 2 => Sirohydrochlorin. Reaction R03947 (SAZ_10645), as in step 7 of module M00846.
(3) Sirohydrochlorin => Cobalt-sirohydrochlorin. Sirohydrochlorin + Cobalt ion <=> Cobalt-sirohydrochlorin + 2 H+ (R05807, EC 4.99.1.3). Catalysed by sirohydrochlorin cobaltochelatase: SAZ_13150.
(4) Cobalt-sirohydrochlorin => Cobalt-factor III. Cobalt-sirohydrochlorin + S-Adenosyl-L-methionine <=> Cobalt-factor III + S-Adenosyl-L-homocysteine (R05808, EC 2.1.1.151). Catalysed by precorrin-2 C20-methyltransferase / precorrin-3B C17-methyltransferase: SAZ_21880.
(5) Cobalt-factor III => Cobalt-precorrin 4. Reaction R11580. No gene is listed for this step.
(6) Cobalt-precorrin 4 => Cobalt-precorrin 5A. Cobalt-precorrin 4 + S-Adenosyl-L-methionine <=> Cobalt-precorrin 5A + S-Adenosyl-L-homocysteine (R05810, EC 2.1.1.271). Catalysed by precorrin-4/cobalt-precorrin-4 C11-methyltransferase: SAZ_21900.
(7) Cobalt-precorrin 5A => Cobalt-precorrin 5B. Reaction R07772. No gene is listed for this step.
(8) Cobalt-precorrin 5B => Cobalt-precorrin 6. Cobalt-precorrin 5B + S-Adenosyl-L-methionine <=> Cobalt-precorrin 6 + S-Adenosyl-L-homocysteine (R07773, EC 2.1.1.195). Catalysed by cobalt-precorrin-5B (C1)-methyltransferase: SAZ_21890.
(9) Cobalt-precorrin 6 => Cobalt-dihydro-precorrin 6. Cobalt-precorrin 6 + NADH + H+ <=> Cobalt-dihydro-precorrin 6 + NAD+ (R05812, EC 1.3.1.106). Catalysed by precorrin-6A/cobalt-precorrin-6A reductase: SAZ_21885.
(10) Cobalt-dihydro-precorrin 6 => Cobalt-precorrin 7. Cobalt-dihydro-precorrin 6 + S-Adenosyl-L-methionine <=> Cobalt-precorrin 7 + S-Adenosyl-L-homocysteine + CO2 (R07774, EC 2.1.1.196). Catalysed by precorrin-6B C5,15-methyltransferase / cobalt-precorrin-6B C5,C15-methyltransferase: SAZ_10655, SAZ_21905.
(11) Cobalt-precorrin 7 => Cobalt-precorrin 8. Cobalt-precorrin 7 + S-Adenosyl-L-methionine <=> Cobalt-precorrin 8 + S-Adenosyl-L-homocysteine (R07775, EC 2.1.1.289). Catalysed by precorrin-6B C5,15-methyltransferase / cobalt-precorrin-6B C5,C15-methyltransferase: SAZ_10655, SAZ_21905.
(12) Cobalt-precorrin 8 <=> Cobyrinate (R05814, EC 5.4.99.60). Catalysed by precorrin-8X/cobalt-precorrin-8 methylmutase: cobH (SAZ_21875).
(13) Cobyrinate => Cob(II)yrinate a,c diamide. Cobyrinate + 2 L-Glutamine + 2 ATP + 2 H2O <=> Cob(II)yrinate a,c diamide + 2 L-Glutamate + 2 ADP + 2 Orthophosphate (R05815, EC 6.3.5.11). Catalysed by cobyrinic acid a,c-diamide synthase: SAZ_13140.

## Cobalamin biosynthesis, aerobic, uroporphyrinogen III => precorrin 2 => cobyrinate a,c-diamide (module M00925, partly present)
(1) Uroporphyrinogen III => Precorrin 2. Reaction R03194 (SAZ_10645, SAZ_20945), as in step 6 of module M00846.
(2) Precorrin 2 => Precorrin 3A. S-Adenosyl-L-methionine + Precorrin 2 <=> S-Adenosyl-L-homocysteine + Precorrin 3A + H+ (R03948, EC 2.1.1.130). Catalysed by precorrin-2 C20-methyltransferase / precorrin-3B C17-methyltransferase: SAZ_21880.
(3) Precorrin 3A => Precorrin 3B. Precorrin 3A + Oxygen + NADH + H+ <=> Precorrin 3B + NAD+ + H2O (R05217, EC 1.14.13.83). Catalysed by precorrin-3B synthase: SAZ_21870.
(4) Precorrin 3B => Precorrin 4. S-Adenosyl-L-methionine + Precorrin 3B <=> S-Adenosyl-L-homocysteine + Precorrin 4 (R05180, EC 2.1.1.131). Catalysed by precorrin-2 C20-methyltransferase / precorrin-3B C17-methyltransferase: SAZ_21880.
(5) Precorrin 4 => Precorrin 5. S-Adenosyl-L-methionine + Precorrin 4 <=> S-Adenosyl-L-homocysteine + Precorrin 5 (R05181, EC 2.1.1.133). Catalysed by precorrin-4/cobalt-precorrin-4 C11-methyltransferase: SAZ_21900.
(6) Precorrin 5 => Precorrin 6X. Reaction R05219. No gene is listed for this step.
(7) Precorrin 6X => Precorrin 6Y. Precorrin 6Y + NADP+ <=> Precorrin 6X + NADPH + H+ (R05150, EC 1.3.1.54). Catalysed by precorrin-6A/cobalt-precorrin-6A reductase: SAZ_21885.
(8) Precorrin 6Y => Precorrin 8X. 2 S-Adenosyl-L-methionine + Precorrin 6Y <=> 2 S-Adenosyl-L-homocysteine + Precorrin 8X + CO2 (R05149, EC 2.1.1.132). Catalysed by precorrin-6B C5,15-methyltransferase / cobalt-precorrin-6B C5,C15-methyltransferase: SAZ_10655, SAZ_21905.
(9) Precorrin 8X <=> Hydrogenobyrinate (R05177, EC 5.4.99.61). Catalysed by precorrin-8X/cobalt-precorrin-8 methylmutase: cobH.
(10) Hydrogenobyrinate => Hydrogenobyrinate a,c diamide. Hydrogenobyrinate + 2 L-Glutamine + 2 ATP + 2 H2O <=> Hydrogenobyrinate a,c diamide + 2 Orthophosphate + 2 L-Glutamate + 2 ADP (R05224, EC 6.3.5.9). Catalysed by cobyrinic acid a,c-diamide synthase: SAZ_13140.
(11) Hydrogenobyrinate a,c diamide => Cob(II)yrinate a,c diamide. Hydrogenobyrinate a,c diamide + Cobalt ion + ATP + H2O <=> Cob(II)yrinate a,c diamide + Orthophosphate + ADP + H+ (R05227, EC 6.6.1.2). Catalysed by cobaltochelatase CobN: cobN (SAZ_21865).

## Cobalamin biosynthesis, cobyrinate a,c-diamide => cobalamin (module M00122, partly present)
(1) Cob(II)yrinate a,c diamide => Adenosyl cobyrinate a,c diamide. 2 ATP + 2 Cob(II)yrinate a,c diamide + [Reduced NADPH---hemoprotein reductase] <=> 2 Triphosphate + 2 Adenosyl cobyrinate a,c diamide + [Oxidized NADPH---hemoprotein reductase] (R12184, EC 2.5.1.17). Catalysed by cob(I)alamin adenosyltransferase: SAZ_29160; cob(I)alamin adenosyltransferase: SAZ_13135.
(2) Adenosyl cobyrinate a,c diamide => Adenosyl cobyrinate hexaamide. Adenosyl cobyrinate a,c diamide + 4 L-Glutamine + 4 ATP + 4 H2O <=> Adenosyl cobyrinate hexaamide + 4 L-Glutamate + 4 Orthophosphate + 4 ADP (R05225, EC 6.3.5.10). Catalysed by adenosylcobyric acid synthase: SAZ_13125.
(3) Adenosyl cobyrinate hexaamide => Adenosyl cobinamide. ATP + Adenosyl cobyrinate hexaamide + (R)-1-Aminopropan-2-ol <=> ADP + Orthophosphate + Adenosyl cobinamide (R07302, EC 6.3.1.10). Catalysed by adenosylcobinamide-phosphate synthase: SAZ_13120.
(4) Adenosyl cobinamide => Adenosyl cobinamide phosphate. Adenosyl cobinamide + ATP <=> Adenosyl cobinamide phosphate + ADP (R05221, EC 2.7.1.156). Catalysed by adenosylcobinamide kinase / adenosylcobinamide-phosphate guanylyltransferase: SAZ_14615. Alternatively: Adenosyl cobinamide + GTP <=> Adenosyl cobinamide phosphate + GDP (R06558, EC 2.7.1.156). Catalysed by adenosylcobinamide kinase / adenosylcobinamide-phosphate guanylyltransferase: SAZ_14615.
- Alternative to steps 3-4: Adenosyl cobyrinate hexaamide => Adenosyl cobinamide phosphate. Adenosyl cobyrinate hexaamide + D-1-Aminopropan-2-ol O-phosphate + ATP <=> Adenosyl cobinamide phosphate + ADP + Orthophosphate (R06529, EC 6.3.1.10). Catalysed by adenosylcobinamide-phosphate synthase: SAZ_13120.
(5) Adenosyl cobinamide phosphate => Adenosine-GDP-cobinamide. Adenosyl cobinamide phosphate + GTP <=> Adenosine-GDP-cobinamide + Diphosphate (R05222, EC 2.7.7.62). Catalysed by adenosylcobinamide kinase / adenosylcobinamide-phosphate guanylyltransferase: SAZ_14615.
(6) New starting compound: Dimethylbenzimidazole => N1-(5-Phospho-alpha-D-ribosyl)-5,6-dimethylbenzimidazole. Nicotinate D-ribonucleotide + Dimethylbenzimidazole <=> Nicotinate + N1-(5-Phospho-alpha-D-ribosyl)-5,6-dimethylbenzimidazole + H+ (R04148, EC 2.4.2.21). Catalysed by nicotinate-nucleotide--dimethylbenzimidazole phosphoribosyltransferase: SAZ_10650.
(7) N1-(5-Phospho-alpha-D-ribosyl)-5,6-dimethylbenzimidazole => alpha-Ribazole. Reaction R04594. No gene is listed for this step.
(8) Adenosine-GDP-cobinamide + alpha-Ribazole => Cobamide coenzyme. Reaction R05223. No gene is listed for this step.

## Further reactions
- Cob(I)yrinate a,c diamide => Adenosyl cobyrinate a,c diamide. Cob(I)yrinate a,c diamide + ATP <=> Adenosyl cobyrinate a,c diamide + Triphosphate (R05220, EC 2.5.1.17). Catalysed by cob(I)alamin adenosyltransferase: SAZ_29160; cob(I)alamin adenosyltransferase: SAZ_13135.
- Uroporphyrinogen I => Coproporphyrinogen I. Uroporphyrinogen I <=> Coproporphyrinogen I + 4 CO2 (R04972, EC 4.1.1.37). Catalysed by uroporphyrinogen decarboxylase: SAZ_31300.
- Protoporphyrin => Magnesium protoporphyrin. ATP + Protoporphyrin + Magnesium cation + H2O <=> ADP + Orthophosphate + Magnesium protoporphyrin + 2 H+ (R03877, EC 6.6.1.1). Catalysed by magnesium chelatase subunit D: SAZ_13130.
- Fe2+ => Fe3+. Oxygen + 4 Fe2+ + 4 H+ <=> 4 Fe3+ + 2 H2O (R00078, EC 1.16.3.1). Catalysed by bacterioferritin: SAZ_14315; multicopper oxidase: SAZ_05970, SAZ_15005, SAZ_40065.
- Biliverdin => Bilirubin. Bilirubin + Oxidised coenzyme F420-(gamma-Glu)n <=> Biliverdin + Reduced coenzyme F420-(gamma-Glu)n (R12481, EC 1.3.98.-). Catalysed by F420H(2)-dependent biliverdin reductase: SAZ_09355.
- Heme => Heme O. Heme + H2O + trans,trans-Farnesyl diphosphate <=> Heme O + Diphosphate (R07411, EC 2.5.1.141). Catalysed by heme o synthase: SAZ_13385.
- Heme O => Heme A. Heme O + H2O + 2 Acceptor <=> Heme A + 2 Reduced acceptor (R07412, EC 1.17.99.9). Catalysed by heme a synthase: SAZ_13370.
- Heme => Biliverdin + Fe2+. Heme + 6 Reduced ferredoxin + 3 Oxygen + 6 H+ <=> Biliverdin + Fe2+ + CO + 6 Oxidized ferredoxin + 3 H2O (R11579, EC 1.14.15.20). Catalysed by heme oxygenase (biliverdin-producing, ferredoxin): SAZ_15110.
- Cob(I)alamin => Cobamide coenzyme. ATP + Cob(I)alamin <=> Triphosphate + Cobamide coenzyme (R01492, EC 2.5.1.17). Catalysed by cob(I)alamin adenosyltransferase: SAZ_29160; cob(I)alamin adenosyltransferase: SAZ_13135.
- Cobinamide => Adenosyl cobinamide. ATP + Cobinamide <=> Triphosphate + Adenosyl cobinamide (R07268, EC 2.5.1.17). Catalysed by cob(I)alamin adenosyltransferase: SAZ_29160; cob(I)alamin adenosyltransferase: SAZ_13135.

## Other genes on the map
- [EC:6.6.1.1]

## Compounds on the reference map, across all species
L-Glutamate; Heme; Glycine; L-Threonine; Cobamide coenzyme; 5-Aminolevulinate; Bilirubin; Biliverdin; Cytochrome c; Cob(II)alamin; Siroheme; Cob(I)alamin; Porphobilinogen; Aquacob(III)alamin; Hydroxymethylbilane; Uroporphyrinogen III; Protoporphyrinogen IX; Hemoglobin; Chlorophyllide; Protoporphyrin; Precorrin 2; Uroporphyrin III; 4,5-Dioxopentanoate; Cyanocobalamin; Protochlorophyllide; L-Glutamyl-tRNA(Glu); Transferrin[Fe(II)]2; Dimethylbenzimidazole; Transferrin[Fe(III)]2; (R)-1-Aminopropan-2-ol; Coproporphyrinogen III; Aminoimidazole ribotide; Magnesium protoporphyrin; (S)-4-Amino-5-oxopentanoate; D-1-Aminopropan-2-ol O-phosphate; Magnesium protoporphyrin monomethyl ester; N1-(5-Phospho-alpha-D-ribosyl)-5,6-dimethylbenzimidazole; Chlorophyll a; Chlorophyll b; Uroporphyrinogen I; Uroporphyrin I; Coproporphyrinogen I; Coproporphyrin I; Coproporphyrin III; Precorrin 3A; Cobyrinate; Cobinamide; alpha-Ribazole; Coenzyme F430; Sirohydrochlorin; Apoferritin; Apotransferrin; Oxyhemoglobin; Myoglobin; Cytochrome a; Catalase; Peroxidase; (3Z)-Phycocyanobilin; Bilirubin beta-diglucuronide; L-Urobilinogen; I-Urobilinogen; D-Urobilinogen; L-Urobilin; Urobilin; D-Urobilin; Pheophytin a; Bacteriopheophytin; (3Z)-Phycoerythrobilin; (3Z)-Phytochromobilin; Precorrin 6Y; Precorrin 6X; Hydrogenobyrinate; Precorrin 3B; Precorrin 4; Precorrin 8X; Precorrin 5; Hydrogenobyrinate a,c diamide; Cob(II)yrinate a,c diamide; Cob(I)yrinate a,c diamide; Adenosyl cobyrinate a,c diamide; Adenosyl cobyrinate hexaamide; Adenosyl cobinamide; Adenosyl cobinamide phosphate; Adenosine-GDP-cobinamide; Bacteriochlorophyll a; Bacteriochlorophyll b; Cobalt-sirohydrochlorin; Cobalt-precorrin 4; Cobalt-precorrin 6; Cobalt-dihydro-precorrin 6; Cobalt-precorrin 8; 15,16-Dihydrobiliverdin; 13(1)-Hydroxy-magnesium-protoporphyrin IX 13-monomethyl ester; 13(1)-Oxo-magnesium-protoporphyrin IX 13-monomethyl ester; Divinylprotochlorophyllide; Divinyl chlorophyllide a; Divinylchlorophyll a; Zn-Bacteriochlorophyll a; L-Threonine O-3-phosphate; Fe2+; Fe3+; Heme A; Heme O; Cobalt-precorrin 5A; Cobalt-precorrin 5B; Cobalt-precorrin 7; 7(1)-Hydroxychlorophyllide a; Chlorophyllide b; Cobalt-factor III; Pheophorbide a; Red chlorophyll catabolite; Pyropheophorbide a; Primary fluorescent chlorophyll catabolite; 7(1)-Hydroxychlorophyll a; 3-Vinylbacteriochlorophyllide a; 3-Hydroxyethylbacteriochlorophyllide a; 3-Hydroxyethylchlorophyllide a; Bacteriochlorophyllide a; Bacteriochlorophyllide b; 8-Ethyl-12-methyl-3-vinylbacteriochlorophyllide d; Bacteriochlorophyllide d; Bacteriochlorophyllide c; Bacteriochlorophyll d; Bacteriochlorophyll c; Ferritin; 5-Oxo-delta-bilirubin; Geranylgeranyl bacteriochlorophyllide a; Fe-coproporphyrin III; 8,12-Diethyl-3-vinylbacteriochlorophyllide d; 12-Ethyl-8-propyl-3-vinylbacteriochlorophyllide d; 12-Ethyl-8-isobutyl-3-vinylbacteriochlorophyllide d; 8-Ethyl-12-methylbacteriochlorophyllide d; 8,12-Diethylbacteriochlorophyllide d; 12-Ethyl-8-propylbacteriochlorophyllide d; 12-Ethyl-8-isobutylbacteriochlorophyllide d; Geranylgeranyl bacteriochlorophyllide b; Nickel-sirohydrochlorin; Nickel-sirohydrochlorin a,c-diamide; 15,17(3)-Seco-F430-17(3)-acid; Bacteriochlorophyllide e; Biliverdin-IX-delta; Biliverdin-IX-beta; 5-Hydroxybenzimidazole; 12,18-Didecarboxysiroheme; Dihydro-heme d1; Heme d1; 5-Methoxybenzimidazole; 5-Methoxy-6-methylbenzimidazole

## Modules complete in this genome
- Heme biosynthesis, plants and bacteria, glutamate => heme (M00121)
- Siroheme biosynthesis, glutamyl-tRNA => siroheme (M00846)
- Heme biosynthesis, bacteria, glutamyl-tRNA => coproporphyrin III => heme (M00926)

## Related pathways
- Purine metabolism; Alanine, aspartate and glutamate metabolism; Glycine, serine and threonine metabolism; Riboflavin metabolism
